Organism: Drosophila melanogaster. Proteins placed by automatic annotation (unreviewed entries).

Sub-pathway: glutaryl-CoA from L-lysine
Step 1 of 6: saccharopine dehydrogenase (NAD(+), L-glutamate-forming) (EC 1.5.1.9); saccharopine dehydrogenase (NADP(+), L-lysine-forming) (EC 1.5.1.8). Genes: BEST:CK02318 (Q6NP53), LKRSDH (CG7144, Q9VLX0)
  L-saccharopine + NAD(+) + H2O = (S)-2-amino-6-oxohexanoate + L-glutamate + NADH + H(+) [RHEA:24520]
  L-saccharopine + NADP(+) + H2O = L-lysine + 2-oxoglutarate + NADPH + H(+) [RHEA:19373]

Not placed at a step:
Other members. Genes: CG5214 (Q7JQZ3), Dlst (CG5214, Q9VGQ1)

Pathway: L-lysine degradation via saccharopine pathway (amino-acid degradation) in Drosophila melanogaster.
